Coenzyme A biosynthesis in Georgenia satyanarayanai

Class: Cofactor biosynthesis. Proteins placed by automatic annotation (unreviewed entries).

Sub-pathway: CoA from (R)-pantothenate
Step 1 of 5: pantothenate kinase (EC 2.7.1.33). Genes: coaA (SAMN05216184_103245, A0A2Y9A6K2)
  (R)-pantothenate + ATP = (R)-4'-phosphopantothenate + ADP + H(+) [RHEA:16373]
Step 3 of 5: phosphopantothenoylcysteine decarboxylase (EC 4.1.1.36); phosphopantothenate--cysteine ligase (CTP) (EC 6.3.2.5). Genes: coaBC (SAMN05216184_101788, A0A2Y8ZXX7)
  N-[(R)-4-phosphopantothenoyl]-L-cysteine + H(+) = (R)-4'-phosphopantetheine + CO2 [RHEA:16793]
  (R)-4'-phosphopantothenate + L-cysteine + CTP = N-[(R)-4-phosphopantothenoyl]-L-cysteine + CMP + diphosphate + H(+) [RHEA:19397]
Step 4 of 5: pantetheine-phosphate adenylyltransferase (EC 2.7.7.3). Genes: coaD (SAMN05216184_1018, A0A2Y8ZVF4)
  (R)-4'-phosphopantetheine + ATP + H(+) = 3'-dephospho-CoA + diphosphate [RHEA:19801]
Step 5 of 5: dephospho-CoA kinase (EC 2.7.1.24). Genes: coaE (SAMN05216184_101601, A0A2Y9BV92)
  3'-dephospho-CoA + ATP = ADP + CoA + H(+) [RHEA:18245]
